A KEGG organism pathway
Organism: Terrisporobacter mayombei (Prokaryotes > Bacteria > Clostridia > Terrisporobacter)
Derived from the reference map by orthology, which does not show that the pathway is active here.

## Reactions
L-Methionine => S-Adenosyl-L-methionine. Orthophosphate + Diphosphate + S-Adenosyl-L-methionine <=> ATP + L-Methionine + H2O (R00177, EC 2.5.1.6). Catalysed by S-adenosylmethionine synthetase: metK_1 (TEMA_22060), metK_2 (TEMA_27680).
cis-beta-D-Glucosyl-2-hydroxycinnamate => cis-2-Hydroxycinnamate. cis-beta-D-Glucosyl-2-hydroxycinnamate + H2O <=> cis-2-Hydroxycinnamate + D-Glucose (R04998, EC 3.2.1.21). Catalysed by beta-glucosidase: bglB_1 (TEMA_34660), bglB_2 (TEMA_36920).
3-Dehydroshikimate => 3,5-Dehydroshikimate. 3-Dehydroshikimate + NADP+ <=> 3,5-Dehydroshikimate + NADPH + H+ (R12885, EC 1.1.1.25). Catalysed by shikimate dehydrogenase: aroE (TEMA_18550).

The pathway described above: Biosynthesis of various plant secondary metabolites - Terrisporobacter mayombei
KEGG pathway tmy00999
Class: Metabolism > Biosynthesis of other secondary metabolites
